pyruvate decarboxylation to acetyl CoA in Cladosiphon okamuranus
Subsystem of cokagem C.okamuranus carotenoid curated, a genome-scale metabolic model of Cladosiphon okamuranus. It holds 3 reactions and 13 genes.

reaction | equation | compartment | EC | gene rule | PMID
dihydrolipoyl dehydrogenase | NAD+ + a [pyruvate dehydrogenase E2 protein] N6-dihydrolipoyl-L-lysine => H+ + NADH + a [pyruvate dehydrogenase E2 protein] N6-lipoyl-L-lysine | cytosol | - | (g14372.t1) or (g9024.t1) or (g14052.t1) or (g13634.t1) or (g6561.t1) | -
pyruvate:[dihydrolipoyllysine-residue acetyltransferase]-lipoyllysine 2-oxidoreductase | a [pyruvate dehydrogenase E2 protein] N6-lipoyl-L-lysine + H+ + pyruvate => a [pyruvate dehydrogenase E2 protein] N6-S-acetyldihydrolipoyl-L-lysine + CO2 | cytosol | - | (g16637.t1) or (g6722.t1) or (g11188.t1) or (g14052.t1) or (g6561.t1) | -
lipoate acetyltransferase | coenzyme A + a [pyruvate dehydrogenase E2 protein] N6-S-acetyldihydrolipoyl-L-lysine => a [pyruvate dehydrogenase E2 protein] N6-dihydrolipoyl-L-lysine + acetyl-CoA | cytosol | - | (g13007.t1) or (g12674.t1) or (g12674.t2) or (g14052.t1) or (g3821.t1) or (g11823.t1) or (g6561.t1) | -